Purine biosynthesis in Anaeromicropila herbilytica TB5

Genome GCF_016591975.1 (Clostridia); 15 of 20 orthologous groups present.

- PurF, Glutamine phosphoribosylpyrophosphate amidotransferase (COG0034; EC 2.4.2.14): bsdtb5_RS06690 (WP_271715258.1, 478 aa)
  5-phospho-beta-D-ribosylamine + L-glutamate + diphosphate = 5-phospho-alpha-D-ribose 1-diphosphate + L-glutamine + H2O
- PurD, Phosphoribosylamine-glycine ligase (COG0151; EC 6.3.4.13): bsdtb5_RS05835 (WP_271715096.1, 423 aa)
  5-phospho-beta-D-ribosylamine + glycine + ATP = N(1)-(5-phospho-beta-D-ribosyl)glycinamide + ADP + phosphate + H(+)
- PurN, Folate-dependent phosphoribosylglycinamide formyltransferase (COG0299; EC 2.1.2.2): bsdtb5_RS05830 (WP_271715095.1, 209 aa)
  N(1)-(5-phospho-beta-D-ribosyl)glycinamide + (6R)-10-formyltetrahydrofolate = N(2)-formyl-N(1)-(5-phospho-beta-D-ribosyl)glycinamide + (6S)-5,6,7,8-tetrahydrofolate + H(+)
- PurL1, Phosphoribosylformylglycinamidine (FGAM) synthase, synthetase domain (COG0046; EC 6.3.5.3): bsdtb5_RS07495 (WP_271715411.1, 1257 aa)
  N(2)-formyl-N(1)-(5-phospho-beta-D-ribosyl)glycinamide + L-glutamine + ATP + H2O = 2-formamido-N(1)-(5-O-phospho-beta-D-ribosyl)acetamidine + L-glutamate + ADP + phosphate + H(+)
- PurL2, Phosphoribosylformylglycinamidine (FGAM) synthase, glutamine amidotransferase domain (COG0047; EC 6.3.5.3): bsdtb5_RS07495 (WP_271715411.1, 1257 aa)
  N(2)-formyl-N(1)-(5-phospho-beta-D-ribosyl)glycinamide + L-glutamine + ATP + H2O = 2-formamido-N(1)-(5-O-phospho-beta-D-ribosyl)acetamidine + L-glutamate + ADP + phosphate + H(+)
- PurM, Phosphoribosylaminoimidazole (AIR) synthetase (COG0150; EC 6.3.3.1): bsdtb5_RS05825 (WP_271715094.1, 341 aa)
  2-formamido-N(1)-(5-O-phospho-beta-D-ribosyl)acetamidine + ATP = 5-amino-1-(5-phospho-beta-D-ribosyl)imidazole + ADP + phosphate + H(+)
- PurK, Phosphoribosylaminoimidazole carboxylase (NCAIR synthetase) (COG0026; EC 6.3.4.18): bsdtb5_RS05815 (WP_271715092.1, 375 aa)
  5-amino-1-(5-phospho-beta-D-ribosyl)imidazole + hydrogencarbonate + ATP = 5-carboxyamino-1-(5-phospho-D-ribosyl)imidazole + ADP + phosphate + 2 H(+)
- PurE, Phosphoribosylcarboxyaminoimidazole (NCAIR) mutase (COG0041; EC 5.4.99.18): bsdtb5_RS05820 (WP_271715093.1, 170 aa)
  5-carboxyamino-1-(5-phospho-D-ribosyl)imidazole + H(+) = 5-amino-1-(5-phospho-D-ribosyl)imidazole-4-carboxylate
- PurC, Phosphoribosylaminoimidazole-succinocarboxamide (SAICAR) synthase (COG0152; EC 6.3.2.6): bsdtb5_RS06685 (WP_271715257.1, 235 aa)
  5-amino-1-(5-phospho-D-ribosyl)imidazole-4-carboxylate + L-aspartate + ATP = (2S)-2-[5-amino-1-(5-phospho-beta-D-ribosyl)imidazole-4-carboxamido]succinate + ADP + phosphate + 2 H(+)
- PurB, Adenylosuccinate lyase (COG0015; EC 4.3.2.2): bsdtb5_RS06695 (WP_271715259.1, 477 aa)
  (1) N(6)-(1,2-dicarboxyethyl)-AMP = fumarate + AMP. (2) (2S)-2-[5-amino-1-(5-phospho-beta-D-ribosyl)imidazole-4-carboxamido]succinate = 5-amino-1-(5-phospho-beta-D-ribosyl)imidazole-4-carboxamide + fumarate
- PurH, Phosphoribosylaminoimidazolecarboxamide formyltransferase (AICAR transformylase) (COG0138; EC 2.1.2.3): bsdtb5_RS18120 (WP_271713369.1, 521 aa)
  (6R)-10-formyltetrahydrofolate + 5-amino-1-(5-phospho-beta-D-ribosyl)imidazole-4-carboxamide = 5-formamido-1-(5-phospho-D-ribosyl)imidazole-4-carboxamide + (6S)-5,6,7,8-tetrahydrofolate
- PurA, Adenylosuccinate synthase (COG0104; EC 6.3.4.4): bsdtb5_RS06740 (WP_271715268.1, 426 aa)
  IMP + L-aspartate + GTP = N(6)-(1,2-dicarboxyethyl)-AMP + GDP + phosphate + 2 H(+)
- GuaB, IMP dehydrogenase/GMP reductase (COG0516; EC 1.1.1.205): bsdtb5_RS18195 (WP_271713384.1, 484 aa)
  IMP + NAD(+) + H2O = XMP + NADH + H(+)
- GuaA1, GMP synthase, glutamine amidotransferase domain (COG0518; EC 6.3.5.2): bsdtb5_RS19730 (WP_271713665.1, 513 aa)
  XMP + L-glutamine + ATP + H2O = GMP + L-glutamate + AMP + diphosphate + 2 H(+)
- GuaA2, GMP synthase, PP-ATPase domain/subunit (COG0519; EC 6.3.5.2): bsdtb5_RS19730 (WP_271713665.1, 513 aa)
  XMP + L-glutamine + ATP + H2O = GMP + L-glutamate + AMP + diphosphate + 2 H(+)
Not found in this genome: PurT (COG0027), PurU (COG0788), PurS (COG1828), PurP (COG1759), PurO (COG3363)
